MapMan bin: Protein homeostasis > ubiquitin-proteasome system > ubiquitin-fold protein conjugation > Cullin-based ubiquitylation complexes > CUL3-BTB E3 ubiquitin ligase complexes > BTB/POZ substrate adaptor activities > substate adaptor (FBL)
Species: Triticum aestivum
Database: MapMan bin assignment (PLAZA 5.0)
Identifier: 19.2.2.8.2.2.3
Parent bin: Protein homeostasis > ubiquitin-proteasome system > ubiquitin-fold protein conjugation > Cullin-based ubiquitylation complexes > CUL3-BTB E3 ubiquitin ligase complexes > BTB/POZ substrate adaptor activities

Genes assigned to this bin (3):
- LOC123063629 (BTB/POZ domain-containing protein FBL11)
- LOC123072765 (BTB/POZ domain-containing protein FBL11)
- LOC123175918 (BTB/POZ domain-containing protein FBL11)
